MapMan bin: Redox homeostasis > thiol-based redox regulation > thioredoxin reductase activities > ferredoxin-dependent thioredoxin reductase (FTR) complex
Species: Marchantia polymorpha
Database: MapMan bin assignment (MapMan store resource 538)
Identifier: 10.4.1.2
Parent bin: Redox homeostasis > thiol-based redox regulation > thioredoxin reductase activities
Child terms with annotated genes: Redox homeostasis > thiol-based redox regulation > thioredoxin reductase activities > ferredoxin-dependent thioredoxin reductase (FTR) complex > subunit alpha (1); Redox homeostasis > thiol-based redox regulation > thioredoxin reductase activities > ferredoxin-dependent thioredoxin reductase (FTR) complex > subunit beta (1)

Redox homeostasis > thiol-based redox regulation > thioredoxin reductase activities > ferredoxin-dependent thioredoxin reductase (FTR) complex > subunit alpha (1):
mapoly0005s0050

Redox homeostasis > thiol-based redox regulation > thioredoxin reductase activities > ferredoxin-dependent thioredoxin reductase (FTR) complex > subunit beta (1):
- mapoly0037s0068
